Poxalicum (Penicillium-GEMs): aurofusarin biosynthesis
Organism: Penicillium oxalicum
6 reactions and 3 genes.
The model file names no subsystems; reactions are grouped by the subsystem or pathway that their identifiers have in BiGG, VMH, KEGG or MetaCyc, so a group may be only a fragment of its pathway.

1. no name ENZRXN-24088 (RXN-16922)
   YWA1 -> H2O + nor-rubrofusarin
   Genes: 9199

2. no name ENZRXN-24091 (RXN-16925)
   2 9-hydroxyrubrofusarin + H+ (PROTON_CCO-CYTOSOL) + oxygen (OXYGEN-MOLECULE_CCO-CYTOSOL) + NAD(P)H -> 2 H2O + NAD(P)+ + dimeric 9-hydroxyrubrofusarin
   Genes: 9459

3. no name ENZRXN-24095 (RXN-16926)
   2 NAD(P)+ + dimeric 9-hydroxyrubrofusarin -> 2 H+ (PROTON_CCO-CYTOSOL) + aurofusarin + 2 NAD(P)H
   Genes: 5992

4. no name ENZRXN-24090 (RXN-16927)
   H+ (PROTON_CCO-CYTOSOL) + 2 rubrofusarin + oxygen (OXYGEN-MOLECULE_CCO-CYTOSOL) + NAD(P)H -> 2 H2O + dimeric rubrofusarin + NAD(P)+
   Genes: 9459

5. no name ENZRXN-24097 (RXN-16931)
   dimeric 9-hydroxyrubrofusarin-fuscofusarin + NAD(P)+ -> aurofusarin + NAD(P)H + H+ (PROTON_CCO-CYTOSOL)
   Genes: 5992

6. no name ENZRXN-24096 (RXN-16929)
   NAD(P)+ + dimeric rubrofusarin-9-hydroxyrubrofusarin -> H+ (PROTON_CCO-CYTOSOL) + fuscofusarin + NAD(P)H
   Genes: 5992